Chondroitin sulfate biosynthesis in Trichinella britovi

Class: Glycan metabolism. Proteins placed by automatic annotation (unreviewed entries).

Member: protein xylosyltransferase (EC 2.4.2.26). Genes: oxt (T03_15868, A0A0V1D3F4)
  L-seryl-[protein] + UDP-alpha-D-xylose = 3-O-(beta-D-xylosyl)-L-seryl-[protein] + UDP + H(+) [RHEA:50192]
